Organism: Indioceanicola profundi SCSIO 08040, genome GCF_003568845.1 (Alphaproteobacteria); 2 of 2 orthologous groups of one pathway present.

- AdhE, Succinate-semialdehyde dehydrogenase (COG1012; EC 1.2.1.16): DOL89_RS00465 (WP_119677380.1, 486 aa), DOL89_RS03485 (WP_119677895.1, 506 aa), DOL89_RS04905 (WP_119678132.1, 496 aa), DOL89_RS05575 (WP_119678242.1, 496 aa), DOL89_RS07655 (WP_119678604.1, 497 aa), DOL89_RS21105 (WP_225890004.1, 487 aa), DOL89_RS22090 (WP_119681537.1, 476 aa)
- PutA, Proline dehydrogenase (COG0506; EC 1.5.5.2): DOL89_RS05120 (WP_119678167.1, 1054 aa)

Pathway or system: Proline degradation.
